Organism: Candidatus Odyssella acanthamoebae. Proteins placed by automatic annotation (unreviewed entries).

Sub-pathway: UDP-N-acetyl-alpha-D-glucosamine from N-acetyl-alpha-D-glucosamine 1-phosphate
Step 1 of 1: UDP-N-acetylglucosamine diphosphorylase (EC 2.7.7.23); glucosamine-1-phosphate N-acetyltransferase (EC 2.3.1.157). Genes: glmU (ID47_11710, A0A077AZ12)
  N-acetyl-alpha-D-glucosamine 1-phosphate + UTP + H(+) = UDP-N-acetyl-alpha-D-glucosamine + diphosphate [RHEA:13509]
  alpha-D-glucosamine 1-phosphate + acetyl-CoA = N-acetyl-alpha-D-glucosamine 1-phosphate + CoA + H(+) [RHEA:13725]

Pathway: UDP-N-acetyl-alpha-D-glucosamine biosynthesis (nucleotide-sugar biosynthesis) in Candidatus Odyssella acanthamoebae.
